UMP biosynthesis via de novo pathway in Acetobacter tropicalis

Class: Pyrimidine metabolism. Proteins placed by automatic annotation (unreviewed entries).

Sub-pathway: (S)-dihydroorotate from bicarbonate
Step 1 of 3: carbamoyl-phosphate synthase (glutamine-hydrolyzing) (EC 6.3.5.5); glutaminase (EC 3.5.1.2). Genes: carA (AtDm6_0465, A0A094ZW04)
  hydrogencarbonate + L-glutamine + 2 ATP + H2O = carbamoyl phosphate + L-glutamate + 2 ADP + phosphate + 2 H(+) [RHEA:18633]
  L-glutamine + H2O = L-glutamate + NH4(+) [RHEA:15889]
Step 1 of 3: carbamoyl-phosphate synthase (glutamine-hydrolyzing) (EC 6.3.5.5); carbamoyl-phosphate synthase (ammonia) (EC 6.3.4.16). Genes: carB (AtDm6_0463, A0A094YZT7)
  hydrogencarbonate + L-glutamine + 2 ATP + H2O = carbamoyl phosphate + L-glutamate + 2 ADP + phosphate + 2 H(+) [RHEA:18633]
  hydrogencarbonate + NH4(+) + 2 ATP = carbamoyl phosphate + 2 ADP + phosphate + 2 H(+) [RHEA:18029]
Step 2 of 3: aspartate carbamoyltransferase (EC 2.1.3.2). Genes: pyrB (AtDm6_1398, A0A094YRF5)
  carbamoyl phosphate + L-aspartate = N-carbamoyl-L-aspartate + phosphate + H(+) [RHEA:20013]

Sub-pathway: orotate from (S)-dihydroorotate (quinone route)
Step 1 of 1: dihydroorotate dehydrogenase (quinone) (EC 1.3.5.2). Genes: AtDm6_3508 (A0A094YJH0)
  (S)-dihydroorotate + a quinone = orotate + a quinol [RHEA:30187]

Sub-pathway: UMP from orotate
Step 1 of 2: orotate phosphoribosyltransferase (EC 2.4.2.10). Genes: pyrE (AtDm6_2852, A0A094ZF55)
  orotidine 5'-phosphate + diphosphate = orotate + 5-phospho-alpha-D-ribose 1-diphosphate [RHEA:10380]
Step 2 of 2: orotidine-5'-phosphate decarboxylase (EC 4.1.1.23). Genes: pyrF (AtDm6_1890, A0A094ZKS7)
  orotidine 5'-phosphate + H(+) = UMP + CO2 [RHEA:11596]
